Reactions with no subsystem in Sphingobium japonicum UT26S
Subsystem of EMBL GEMs Sphingobium japonicum UT26S, a genome-scale metabolic model of Sphingobium japonicum UT26S. It holds 22 reactions and 16 genes.

reaction | equation | compartment | EC | gene rule | PMID
ALCD3: Alcohol dehydrogenase (propanol) | NAD+ + 1-Propanol ⇌ H+ + NADH + Propanal | cytosol | 1.1.1.202 | SJA_RS17100 [WP_013053683_1] | -
ASR2: Arsenate reductase (thioredoxin) | Arsenate + Reduced thioredoxin → Arsenite + H2O + Oxidized thioredoxin | cytosol | 1.20.4.4 | SJA_RS02000 [WP_007688074_1] | -
ECOAH5_2: 3 hydroxyacyl CoA dehydratase  3 hydroxydodecanoyl CoA | (S)-3-Hydroxydodecanoyl-CoA ⇌ H2O + Trans Dodec 2 enoyl CoA | cytosol | - | SJA_RS01825 [WP_013039003_1] or WP_013053963.1 | -
FLDR: Flavodoxin reductase (NADPH) | H+ + NADPH + Flavodoxin (oxidized) - obsolete → NADP+ + Flavodoxin (reduced) - obsolete | cytosol | 1.19.1.1, 1.19.1. | SJA_RS03140 [WP_013039192_1] and WP_041386861.1 | -
GRXR: Glutaredoxin reductase | Glutaredoxin (oxidized) + 2 Reduced glutathione → Glutaredoxin (reduced) + Oxidized glutathione | cytosol | 1.8.4.2 | grxC [WP_007683719_1] or grxD [WP_007685536_1] | -
SCYSSL_1: SCYSSL | 2 Reduced glutathione + S-Sulfo-L-cysteine ⇌ L-Cysteine + Oxidized glutathione + H+ + Sulfite | cytosol | - | - | -
Growth: Biomass reaction | 0.000215957 10-Formyltetrahydrofolate + 0.497466 L-Alanine + 0.000215957 S-Adenosyl-L-methionine + 0.286451 L-Arginine + 0.233442 L-Asparagine + 0.233442 L-Aspartate + 52.4155 ATP + 0.00504062 Calcium + 0.00504062 Chloride + 0.000557809 CoA + 9.68419e-05 Co2+ + 0.129292 CTP + 0.000686609 Cu2+ + 0.0886878 L-Cysteine + 0.0253397 DATP + 0.0261638 DCTP + 0.0261638 DGTP + 0.0253397 DTTP + 0.000215957 FAD + 0.00650293 Fe2+ + 0.00756142 Fe3+ + 0.254849 L-Glutamine + 0.254849 L-Glutamate + 0.59329 Glycine + 0.208303 GTP + 47.0666 H2O + 0.0917461 L-Histidine + 0.281354 L-Isoleucine + 0.189029 Potassium + 0.436303 L-Leucine + 0.332324 L-Lysine + 0.148832 L-Methionine + 0.00840103 Magnesium + 0.000215957 5,10-Methylenetetrahydrofolate + 0.000669178 Mn2+ + 9.68419e-05 Menaquinol 8 + 0.00177318 NAD+ + 0.000432883 NADP+ + 0.179414 L-Phenylalanine + 0.214074 L-Proline + 0.000215957 Pyridoxal 5'-phosphate + 0.000215957 Riboflavin + 0.208977 L-Serine + 0.004201 Sulfate + 0.000215957 5,6,7,8-Tetrahydrofolate + 0.000215957 Thiamine diphosphate + 0.245675 L-Threonine + 0.0550478 L-Tryptophan + 0.133541 L-Tyrosine + 0.0968419 Undecaprenyl-diphospho-N-acetylmuramoyl-(N-acetylglucosamine)-L-ala-D-glu-meso-2,6-diaminopimeloyl-D-ala-D-ala + 0.139553 UTP + 0.409798 L-Valine + 0.000330231 Zinc → 52.2462 ADP + 52.2462 H+ + 52.242 Phosphate + 0.749462 Diphosphate | cytosol | - | - | -
H2CO3D2: Carboxylic acid dissociation | H+ + Bicarbonate ⇌ Carbonic acid | cytosol | - | - | -
HACD1_2: 3 hydroxyacyl CoA dehydrogenase  acetoacetyl CoA | Acetoacetyl-CoA + H+ + NADH ⇌ NAD+ + S 3 Hydroxybutyryl CoA | cytosol | - | SJA_RS16120 [WP_013041465_1] | -
ECOAH1_2: 3 hydroxyacyl CoA dehydratase  3 hydroxybutanoyl CoA | S 3 Hydroxybutyryl CoA ⇌ Crotonoyl-CoA + H2O | cytosol | - | SJA_RS01825 [WP_013039003_1] or WP_013053963.1 | -
HHDDI_1: 2-hydroxyhepta-2,4-diene-1,7-dioate isomerase | 2-Hydroxyhepta-2-4-dienedioate ⇌ 2-Oxohept-3-ene-1,7-dioate | cytosol | - | - | -
ICH: IMP cyclohydrolase | 5-Formamido-1-(5-phospho-D-ribosyl)imidazole-4-carboxamide → H2O + IMP | cytosol | 3.5.4.10 | purH [WP_013038926_1] | -
KAT2: 3-ketoacyl-CoA thiolase | 3-Oxohexanoyl-CoA + CoA → Acetyl-CoA + Butanoyl-CoA | cytosol | 2.3.1.9 | SJA_RS06505 [WP_013039769_1] or SJA_RS18585 [WP_013053958_1] | -
KAT3: 3-ketoacyl-CoA thiolase | 3-Oxooctanoyl-CoA + CoA → Acetyl-CoA + Hexanoyl-CoA (n-C6:0CoA) | cytosol | 2.3.1.9 | SJA_RS18585 [WP_013053958_1] | -
KAT4: 3-ketoacyl-CoA thiolase | 3-Oxodecanoyl-CoA + CoA → Acetyl-CoA + Octanoyl-CoA (n-C8:0CoA) | cytosol | 2.3.1.9 | SJA_RS18585 [WP_013053958_1] | -
KAT5: 3-ketoacyl-CoA thiolase | 3-Oxododecanoyl-CoA + CoA → Acetyl-CoA + Decanoyl-CoA (n-C10:0CoA) | cytosol | 2.3.1.9 | SJA_RS18585 [WP_013053958_1] | -
KAT6: 3-ketoacyl-CoA thiolase | 3-Oxotetradecanoyl-CoA + CoA → Acetyl-CoA + Dodecanoyl-CoA (n-C12:0CoA) | cytosol | 2.3.1.9 | SJA_RS18585 [WP_013053958_1] | -
KAT7: 3-ketoacyl-CoA thiolase | 3-Oxohexadecanoyl-CoA + CoA → Acetyl-CoA + Tetradecanoyl-CoA (n-C14:0CoA) | cytosol | 2.3.1.9 | SJA_RS18585 [WP_013053958_1] | -
OP4ENH3 | H2O + 2-Oxopent-4-enoate → 4-Hydroxy-2-oxopentanoate | cytosol | 4.2.1.80 | WP_013039620.1 | -
HOPNTAL3 | 4-Hydroxy-2-oxopentanoate → Acetaldehyde + Pyruvate | cytosol | 4.1.3.39 | dmpG [WP_013039623_1] | -
PGK_1: Phosphoglycerate kinase | 3-Phospho-D-glyceroyl phosphate + ADP ⇌ 3-Phospho-D-glycerate + ATP | cytosol | - | SJA_RS06175 [WP_013039711_1] | -
SDPTAi: Succinyldiaminopimelate transaminase | L-Glutamate + N-Succinyl-2-L-amino-6-oxoheptanedioate → 2-Oxoglutarate + N-Succinyl-LL-2,6-diaminoheptanedioate | cytosol | 2.6.1.17 | SJA_RS14510 [WP_013041185_1] | -